Nitrate reduction (assimilation) in Paracoccus sphaerophysae

Class: Nitrogen metabolism. Proteins placed by automatic annotation (unreviewed entries).

Other members. Genes: IC63_09120 (A0A099F910), IC63_08890 (A0A099F952)
